# Sulfur relay system - Lysobacter gummosus
KEGG pathway lgu04122
Organism: Lysobacter gummosus (Prokaryotes > Bacteria > other Gammaproteobacteria > Lysobacter)
Genes are placed on KEGG's reference pathway by orthology. The organism may not use every step.
Class: Genetic Information Processing > Folding, sorting and degradation

## Interactions and regulation (reference wiring, genes placed by orthology)
- Key: -> activation, -| inhibition, => induced expression, =| repressed expression, --- binding, -+- dissociation, ..> indirect effect, -/- lost interaction, ... state change.
- LG3211_1709 [moaD] --- LG3211_2888 [moeZR]
- LG3211_1709 [moaD] -> LG3211_1710 [MOCS2B]

## Genes
- LG3211_3272: rhodanese-like domain protein [K01011; EC 2.8.1.1, 2.8.1.2]
- trmU (LG3211_2355): tRNA (5-methylaminomethyl-2-thiouridylate)-methyltransferase [K00566; EC 2.8.1.13]
- LG3211_1710: moaE family protein [K03635; EC 2.8.1.12]
- moaA (LG3211_1706): molybdenum cofactor biosynthesis protein A [K03639; EC 4.1.99.22]
- LG3211_1709: thiS family protein [K03636]
- LG3211_2888: thiF family protein [K21147; EC 2.7.7.80, 2.7.7.-, 2.8.1.11, 2.8.1.-]
- moaC (LG3211_1708): molybdenum cofactor biosynthesis protein C [K03637; EC 4.6.1.17]
- moaB (LG3211_3798): molybdenum cofactor biosynthesis protein B [K03638; EC 2.7.7.75]
- thiS (LG3211_1044): thiamine biosynthesis protein ThiS [K03154]
